L-methionine biosynthesis via de novo pathway in Streptomyces mesophilus

Class: Amino-acid biosynthesis. Proteins placed by automatic annotation (unreviewed entries).

Sub-pathway: L-homoserine from L-aspartate
Step 1 of 3: aspartate kinase (EC 2.7.2.4). Genes: G6045_33290 (A0A6G4XSF2)
  L-aspartate + ATP = 4-phospho-L-aspartate + ADP [RHEA:23776]
Step 2 of 3: aspartate-semialdehyde dehydrogenase (EC 1.2.1.11). Genes: asd (G6045_11965, A0A6G4XFP9), asd (G6045_33285, A0A6G4XUX1)
  L-aspartate 4-semialdehyde + phosphate + NADP(+) = 4-phospho-L-aspartate + NADPH + H(+) [RHEA:24284]
Step 3 of 3: homoserine dehydrogenase (EC 1.1.1.3). Genes: G6045_12475 (A0A6G4XIL2)
  L-homoserine + NAD(+) = L-aspartate 4-semialdehyde + NADH + H(+) [RHEA:15757]
  L-homoserine + NADP(+) = L-aspartate 4-semialdehyde + NADPH + H(+) [RHEA:15761]

Sub-pathway: L-methionine from L-homocysteine (MetE route)
Step 1 of 1: 5-methyltetrahydropteroyltriglutamate--homocysteine S-methyltransferase (EC 2.1.1.14). Genes: metE (G6045_22760, A0A6G4XLK0)
  5-methyltetrahydropteroyltri-L-glutamate + L-homocysteine = tetrahydropteroyltri-L-glutamate + L-methionine [RHEA:21196]

Sub-pathway: L-methionine from L-homocysteine (MetH route)
Step 1 of 1: methionine synthase (EC 2.1.1.13). Genes: metH (G6045_06690, A0A6G4XCV4)
  (6S)-5-methyl-5,6,7,8-tetrahydrofolate + L-homocysteine = (6S)-5,6,7,8-tetrahydrofolate + L-methionine [RHEA:11172]
